Pathway: Arginine biosynthesis - Dokdonella koreensis
KEGG pathway dko00220
Organism: Dokdonella koreensis (Prokaryotes > Bacteria > other Gammaproteobacteria > Dokdonella)
The steps and any description are KEGG's general ones. This genome's genes are matched to them by orthology.
Class: Metabolism > Amino acid metabolism

## Arginine biosynthesis, glutamate => acetylcitrulline => arginine (module M00845, complete in this genome)
(1) L-Glutamate => N-Acetyl-L-glutamate. Acetyl-CoA + L-Glutamate <=> CoA + N-Acetyl-L-glutamate (R00259, EC 2.3.1.1). Catalysed by bifunctional N-acetylglutamate synthase/kinase: I596_2173.
(2) N-Acetyl-L-glutamate => N-Acetyl-L-glutamate 5-phosphate. ATP + N-Acetyl-L-glutamate <=> ADP + N-Acetyl-L-glutamate 5-phosphate (R02649, EC 2.7.2.8). Catalysed by bifunctional N-acetylglutamate synthase/kinase: I596_2173.
(3) N-Acetyl-L-glutamate 5-phosphate => N-Acetyl-L-glutamate 5-semialdehyde. N-Acetyl-L-glutamate 5-semialdehyde + Orthophosphate + NADP+ <=> N-Acetyl-L-glutamate 5-phosphate + NADPH + H+ (R03443, EC 1.2.1.38). Catalysed by N-acetyl-gamma-glutamyl-phosphate reductase: I596_2171.
(4) N-Acetyl-L-glutamate 5-semialdehyde => N-Acetylornithine. N-Acetylornithine + 2-Oxoglutarate <=> N-Acetyl-L-glutamate 5-semialdehyde + L-Glutamate (R02283, EC 2.6.1.11). Catalysed by acetylornithine/N-succinyldiaminopimelate aminotransferase: I596_849.
(5) N-Acetylornithine + Carbamoyl phosphate => N-Acetyl-L-citrulline. Carbamoyl phosphate + N-Acetylornithine <=> Orthophosphate + N-Acetyl-L-citrulline (R07245, EC 2.1.3.9). Catalysed by N-acetylornithine carbamoyltransferase: I596_2178.
(6) N-Acetyl-L-citrulline => L-Citrulline. N-Acetyl-L-citrulline + H2O <=> Acetate + L-Citrulline (R09107, EC 3.5.1.16). Catalysed by acetylornithine deacetylase: I596_2174.
(7) L-Citrulline + L-Aspartate => N-(L-Arginino)succinate. ATP + L-Citrulline + L-Aspartate <=> AMP + Diphosphate + N-(L-Arginino)succinate (R01954, EC 6.3.4.5). Catalysed by argininosuccinate synthase: I596_2175.
(8) N-(L-Arginino)succinate => L-Arginine + Fumarate. N-(L-Arginino)succinate <=> Fumarate + L-Arginine (R01086, EC 4.3.2.1). Catalysed by argininosuccinate lyase: I596_2170.

## Ornithine-ammonia cycle (module M00978, partly present)
(1) Ammonia => L-Glutamine. ATP + L-Glutamate + Ammonia <=> ADP + Orthophosphate + L-Glutamine (R00253, EC 6.3.1.2). Catalysed by glutamine synthetase: I596_3683.
(2) L-Glutamine => Carbamoyl phosphate. 2 ATP + L-Glutamine + HCO3- + H2O <=> 2 ADP + Orthophosphate + L-Glutamate + Carbamoyl phosphate (R00575, EC 6.3.5.5). Catalysed by carbamoyl-phosphate synthase large subunit: I596_1625; carbamoyl-phosphate synthase small subunit: I596_1623.
(3) Carbamoyl phosphate => L-Citrulline. Reaction R01398. No gene is listed for this step.
(4) L-Citrulline => N-(L-Arginino)succinate. Reaction R01954 (I596_2175), as in step 7 of module M00845.
(5) N-(L-Arginino)succinate => L-Arginine. Reaction R01086 (I596_2170), as in step 8 of module M00845.
(6) L-Arginine => CO2 + Ammonia. L-Arginine + 2 H2O <=> L-Ornithine + CO2 + 2 Ammonia (R13308, EC 3.5.3.27). Catalysed by arginine dihydrolase: I596_603.

## Further reactions
* N-Acetylornithine => L-Ornithine. N-Acetylornithine + H2O <=> Acetate + L-Ornithine (R00669, EC 3.5.1.16). Catalysed by acetylornithine deacetylase: I596_2174.
* L-Arginine => L-Ornithine + Urea. L-Arginine + H2O <=> L-Ornithine + Urea (R00551, EC 3.5.3.1). Catalysed by arginase: I596_2931.
* L-Glutamate <=> Ammonia. L-Glutamate + NAD+ + H2O <=> 2-Oxoglutarate + Ammonia + NADH + H+ (R00243, EC 1.4.1.2). Catalysed by glutamate dehydrogenase: I596_3317.
* L-Glutamine => Ammonia. L-Glutamine + H2O <=> L-Glutamate + Ammonia (R00256, EC 6.3.5.5). Catalysed by carbamoyl-phosphate synthase large subunit: I596_1625; carbamoyl-phosphate synthase small subunit: I596_1623.
* 2-Oxoglutarate => L-Glutamate. L-Alanine + 2-Oxoglutarate <=> Pyruvate + L-Glutamate (R00258, EC 2.6.1.2). Catalysed by alanine-synthesizing transaminase: I596_3793.
* 2-Oxoglutarate => L-Glutamate. L-Aspartate + 2-Oxoglutarate <=> Oxaloacetate + L-Glutamate (R00355, EC 2.6.1.1). Catalysed by aspartate aminotransferase: I596_3075.

## Modules complete in this genome
* Ornithine biosynthesis, glutamate => ornithine (M00028)
* Arginine biosynthesis, glutamate => acetylcitrulline => arginine (M00845)
